One subsystem of Chlorella Ohadii GEM (fayazsoleymani/c_ohadii_GEM), a genome-scale metabolic model of Chlorella ohadii: 5 reactions and 10 genes.
The model file names no subsystems; reactions are grouped by the subsystem or pathway that their identifiers have in BiGG, VMH, KEGG or MetaCyc, so a group may be only a fragment of its pathway.

- (6Z,9Z,12Z,15Z,18Z,21Z)-Tetracosahexaenoyl-CoA + oxygen => (2E,6Z,9Z,12Z,15Z,18Z,21Z)-Tetracosaheptaenoyl-CoA + hydrogen peroxide in the peroxisome. (6Z,9Z,12Z,15Z,18Z,21Z)-tetracosahexaenoyl-CoA:oxygen 2-oxidoreductase, encoded by KAI7838260.1 and KAI7838456.1 and KAI7839891.1 and KAI7841362.1.
- 2 H+ + oxygen + 2 Ferrocytochrome b5 + palmitoyl-CoA => Palmitoleoyl-CoA + 2 H2O + 2 Ferricytochrome b5 in the thylakoidPlastid. palmitoyl-CoA,ferrocytochrome-b5:oxygen oxidoreductase (9,10-dehydrogenating), encoded by KAI7845853.1 or KAI7836294.1.
- 2 H+ + oxygen + Stearoyl-ACPs + 2 Reduced ferredoxin => 2 H2O + 2 Oxidized ferredoxin + Oleoyl-[acyl-carrier protein] in the thylakoidPlastid. stearoyl-[acyl-carrier protein],reduced-ferredoxin:oxygen oxidoreductase (9,10 cis-dehydrogenating)_thylakoidPlastid, encoded by KAI7835365.1 and KAI7842369.1.
- oxygen + (6Z,9Z,12Z,15Z,18Z)-Tetracosapentaenoyl-CoA => hydrogen peroxide + (2E,6Z,9Z,12Z,15Z,18Z)-Tetracosahexaenoyl-CoA in the cytoplasm. (6Z,9Z,12Z,15Z,18Z)-tetracosapentaenoyl-CoA:oxygen 2-oxidoreductase_cytoplasm, encoded by KAI7838260.1 and KAI7838456.1 and KAI7839891.1 and KAI7841362.1.
- 2 Ferrocytochrome b5 [endoplasmicReticulum] + oleoyl-CoA [endoplasmicReticulum] + 2 H+ [endoplasmicReticulum] + oxygen [endoplasmicReticulum] => pmet_R11043 [0]. oleoyl-CoA,ferrocytochrome-b5:oxygen oxidoreductase (12,13 cis-dehydrogenating)_endoplasmicReticulum, encoded by KAI7844594.1 or KAI7841385.1.

Subsystem: Biosynthesis of unsaturated fatty acids